A KEGG organism pathway
Organism: Nitratiruptor sp. SB155-2 (Prokaryotes > Bacteria > Campylobacterota > Nitratiruptor)
Genes are placed on KEGG's reference pathway by orthology. The organism may not use every step.

[Reactions]
- L-Glutamate => 2-Oxoglutarate. L-Glutamate + NAD+ + H2O <=> 2-Oxoglutarate + Ammonia + NADH + H+ (R00243, EC 1.4.1.2). Catalysed by glutamate dehydrogenase: NIS_1634.

This pathway is Taurine and hypotaurine metabolism - Nitratiruptor sp. SB155-2.
KEGG pathway nis00430
Class: Metabolism > Metabolism of other amino acids
